L-arginine biosynthesis in Streptococcus ferus

Class: Amino-acid biosynthesis. Proteins placed by automatic annotation (unreviewed entries).

Sub-pathway: N(2)-acetyl-L-ornithine from L-glutamate
Step 1 of 4: amino-acid N-acetyltransferase (EC 2.3.1.1); glutamate N-acetyltransferase (EC 2.3.1.35). Genes: argJ (NCTC12278_01299, A0A2X3VHE4)
  L-glutamate + acetyl-CoA = N-acetyl-L-glutamate + CoA + H(+) [RHEA:24292]
  N(2)-acetyl-L-ornithine + L-glutamate = N-acetyl-L-glutamate + L-ornithine [RHEA:15349]
Step 2 of 4: acetylglutamate kinase (EC 2.7.2.8). Genes: argB (NCTC12278_01298, A0A2X3WA38)
  N-acetyl-L-glutamate + ATP = N-acetyl-L-glutamyl 5-phosphate + ADP [RHEA:14629]
Step 3 of 4: N-acetyl-gamma-glutamyl-phosphate reductase (EC 1.2.1.38). Genes: argC (NCTC12278_01300, A0A2X3VSN9)
  N-acetyl-L-glutamate 5-semialdehyde + phosphate + NADP(+) = N-acetyl-L-glutamyl 5-phosphate + NADPH + H(+) [RHEA:21588]
Step 4 of 4: acetylornithine transaminase (EC 2.6.1.11). Genes: argD_1 (NCTC12278_01297, A0A2X3Y1R2)
  N(2)-acetyl-L-ornithine + 2-oxoglutarate = N-acetyl-L-glutamate 5-semialdehyde + L-glutamate [RHEA:18049]

Sub-pathway: carbamoyl phosphate from bicarbonate
Step 1 of 1: carbamoyl-phosphate synthase (glutamine-hydrolyzing) (EC 6.3.5.5). Genes: pyrA (NCTC12278_01103, A0A2X3W9L1)
  hydrogencarbonate + L-glutamine + 2 ATP + H2O = carbamoyl phosphate + L-glutamate + 2 ADP + phosphate + 2 H(+) [RHEA:18633]
  L-glutamine + H2O = L-glutamate + NH4(+) [RHEA:15889]
Step 1 of 1: carbamoyl-phosphate synthase (glutamine-hydrolyzing) (EC 6.3.5.5); carbamoyl-phosphate synthase (ammonia) (EC 6.3.4.16). Genes: carB (NCTC12278_01095, A0A2X3VS25)
  hydrogencarbonate + L-glutamine + 2 ATP + H2O = carbamoyl phosphate + L-glutamate + 2 ADP + phosphate + 2 H(+) [RHEA:18633]
  hydrogencarbonate + NH4(+) + 2 ATP = carbamoyl phosphate + 2 ADP + phosphate + 2 H(+) [RHEA:18029]

Sub-pathway: L-arginine from L-ornithine and carbamoyl phosphate
Step 2 of 3: argininosuccinate synthase (EC 6.3.4.5). Genes: argG (NCTC12278_01709, A0A2X3Y1B5)
  L-citrulline + L-aspartate + ATP = 2-(N(omega)-L-arginino)succinate + AMP + diphosphate + H(+) [RHEA:10932]
Step 3 of 3: argininosuccinate lyase (EC 4.3.2.1). Genes: argH (NCTC12278_01708, A0A2X3VIB2)
  2-(N(omega)-L-arginino)succinate = fumarate + L-arginine [RHEA:24020]

Not placed at a step:
Other members. Genes: argR2_2 (NCTC12278_01869, A0A2X3W6Y0), argR2_1 (NCTC12278_00543, A0A2X3XZ60)
